# transport > ammonium

Organism: Eucalyptus grandis
Source: MapMan bin assignment (MapMan 3, Phytozome 201)

Genes assigned to this bin (11):
EUGRSUZ_H04341 EUGRSUZ_L03045 LOC104415351 LOC104415959 LOC104415962 LOC104418008 LOC104422993 LOC104422994 LOC104427354 XM_030630177.1 XM_030648283.1

Identifier: 34.5
Parent bin: transport
